1202713.3 (emmamglass/ProbioticsAndWomensHealth): Alanine, aspartate and glutamate metabolism
Organism: Paenalcaligenes suwonensis
21 reactions and 33 genes.
The model file names no subsystems; reactions are grouped by the subsystem or pathway that their identifiers have in BiGG, VMH, KEGG or MetaCyc, so a group may be only a fragment of its pathway.
Gene identifiers with a prefix, such as hht:F506_08165, appear to be sequence matches in KEGG and can belong to other species.

- L-Asparagine + H2O => NH3 + L-Aspartate in the cytosol. ASNN (EC 3.5.1.1, 3.5.1.38), encoded by hht:F506_08165 or acx:Achr_150.
- 2-Oxoglutarate + L-Aspartate <=> L-Glutamate + Oxaloacetate in the cytosol. 2-oxoglutarate-glutamate aminotransferase (EC 2.6.1.1), encoded by pof:GS400_10810 or achr:C2U31_05205 or asw:CVS48_20250 or sai:Saci_1428 or bbm:BN115_0995.
- 2-Oxoglutarate + GABA <=> 4-Oxobutanoate + L-Glutamate in the cytosol. Gaba Transaminase (EC 2.6.1.19), encoded by rme:Rmet_1618 or xhy:FZ025_10665 or achr:C2U31_27225.
- L-Alanine + 2-Oxoglutarate <=> Pyruvate + L-Glutamate in the cytosol. ALT (EC 2.6.1.2), encoded by lhk:LHK_02491 or afq:AFA_12080.
- H2O + NAD + L-Glutamate <=> NADH + NH3 + 2-Oxoglutarate + H+ in the cytosol. L-Glutamate:NAD+ oxidoreductase (deaminating) (EC 1.4.1.2, 1.4.1.3, 1.4.1.4), encoded by phn:PAEH1_07515.
- H2O + NADP + L-Glutamate <=> NADPH + NH3 + 2-Oxoglutarate + H+ in the cytosol. Glutamate Dehydrogenase 2 (EC 1.4.1.3, 1.4.1.4), encoded by phn:PAEH1_07515 or cex:CSE_04160 or put:PT7_1431.
- NADP + 2 L-Glutamate <=> NADPH + 2-Oxoglutarate + L-Glutamine + H+ in the cytosol. GOGAT (EC 1.4.1.13), encoded by cex:CSE_04160.
- 2-Oxoglutaramate + H2O <=> NH3 + 2-Oxoglutarate in the cytosol. 2-Oxoglutaramate amidohydrolase (EC 3.5.1.-, 3.5.1.111, 3.5.1.3), encoded by bof:FQV39_06810 or hgn:E6W36_08880.
- H2O + L-Glutamine => NH3 + L-Glutamate in the cytosol. GLUN (EC 3.5.1.2, 3.5.1.38, 6.3.5.4), encoded by hht:F506_08165 or kgy:EHF36_07820 or phn:PAEH1_11735 or haxi:HAALTHF_04080n or afa:UZ73_06230.
- L-Glutamate + H+ => CO2 + GABA in the cytosol. GLUDC (EC 4.1.1.15), encoded by boj:CBF45_17075.
- ATP + NH3 + L-Glutamate => ADP + Phosphate + L-Glutamine + H+ in the cytosol. Glutamate-Ammonia Ligase (EC 6.3.1.2), encoded by put:PT7_1194.
- L-Glutamine + D-fructose-6-phosphate <=> L-Glutamate + D-Glucosamine phosphate in the cytosol. Glucosamine--Fructose-6-Phosphate Aminotransferase (Isomerizing) (EC 2.6.1.16), encoded by red:roselon_00100 or pus:CKA81_15125.
- 1-Pyrroline-5-carboxylate + 2 H2O + NADP <=> NADPH + L-Glutamate + H+ in the cytosol. (S)-1-Pyrroline-5-Carboxylate:Nadp+ Oxidoreductase (EC 1.5.1.12), encoded by our:CEQ07_10650.
- 2 H2O + NAD + 1-Pyrroline-5-carboxylate <=> NADH + L-Glutamate + H+ in the cytosol. 1-Pyrroline-5-Carboxylate Dehydrogenase (EC 1.5.1.12), encoded by our:CEQ07_10650.
- H2O + NADP + 4-Oxobutanoate <=> NADPH + Succinate + 2 H+ in the cytosol. Succinate-Semialdehyde Dehydrogenase (Nad(P)+) (EC 1.2.1.16, 1.2.1.79), encoded by our:CEQ07_01290 or put:PT7_2882.
- H2O + NAD + 4-Oxobutanoate <=> NADH + Succinate + 2 H+ in the cytosol. Succinate-semialdehyde dehydrogenase (EC 1.2.1.16, 1.2.1.24), encoded by our:CEQ07_01290 or put:PT7_2882.
- 2-Oxosuccinamate + H2O <=> NH3 + Oxaloacetate in the cytosol. 2-Oxosuccinamate amidohydrolase (EC 3.5.1.-, 3.5.1.3), encoded by bof:FQV39_06810 or hgn:E6W36_08880.
- L-Aspartate <=> D-Aspartate in the cytosol. Aspartate Racemase (EC 5.1.1.13), encoded by amim:MIM_c05960.
- ATP + L-Aspartate + Citrulline => L-Argininosuccinate + PPi + AMP + 2 H+ in the cytosol. ARGSS (EC 6.3.4.5), encoded by phn:PAEH1_03340.
- L-Argininosuccinate <=> L-Arginine + Fumarate in the cytosol. 2-(Nomega-L-arginino)succinate arginine-lyase (fumarate-forming) (EC 4.3.2.1), encoded by cbol:CGC65_22565 or phn:PAEH1_02300.
- L-Aspartate <=> NH3 + Fumarate in the cytosol. L-Aspartate ammonia-lyase (EC 3.5.1.38, 4.3.1.1), encoded by plul:FOB45_25505.